L-tryptophan biosynthesis in Ectothiorhodospira marina

Class: Amino-acid biosynthesis. Proteins placed by automatic annotation (unreviewed entries).

Sub-pathway: L-tryptophan from chorismate
Step 1 of 5: anthranilate synthase (EC 4.1.3.27). Genes: trpE (SAMN05444515_105137, A0A1H7K7G6)
  chorismate + L-glutamine = anthranilate + pyruvate + L-glutamate + H(+) [RHEA:21732]
Step 2 of 5: anthranilate phosphoribosyltransferase (EC 2.4.2.18). Genes: trpD (SAMN05444515_105143, A0A1H7K5P7)
  N-(5-phospho-beta-D-ribosyl)anthranilate + diphosphate = 5-phospho-alpha-D-ribose 1-diphosphate + anthranilate [RHEA:11768]
Step 3 of 5: phosphoribosylanthranilate isomerase (EC 5.3.1.24). Genes: trpF (SAMN05444515_11192, A0A1H7NES6)
  N-(5-phospho-beta-D-ribosyl)anthranilate = 1-(2-carboxyphenylamino)-1-deoxy-D-ribulose 5-phosphate [RHEA:21540]
Step 4 of 5: indole-3-glycerol-phosphate synthase (EC 4.1.1.48). Genes: trpC (SAMN05444515_105144, A0A1H7K5K9)
  1-(2-carboxyphenylamino)-1-deoxy-D-ribulose 5-phosphate + H(+) = (1S,2R)-1-C-(indol-3-yl)glycerol 3-phosphate + CO2 + H2O [RHEA:23476]
Step 5 of 5: tryptophan synthase (EC 4.2.1.20). Genes: trpB (SAMN05444515_10687, A0A1H7KSV2), trpB (SAMN05444515_11193, A0A1H7NEQ1), trpA (SAMN05444515_11194, A0A1H7NET1)
  (1S,2R)-1-C-(indol-3-yl)glycerol 3-phosphate + L-serine = D-glyceraldehyde 3-phosphate + L-tryptophan + H2O [RHEA:10532]
